Organism: Arabidopsis halleri
Source: PlantRegMap
Method: promoter motif matches that lie in conserved elements or pass the FunTFBS conservation filter

Targets with a functional binding site (FunTFBS) (43):
Araha.0283s0002, Araha.0283s0004, Araha.0283s0005, Araha.0351s0008, Araha.0709s0001, Araha.10204s0001, Araha.10277s0003, Araha.10463s0001, Araha.10572s0003, Araha.1089s0013, Araha.12093s0001, Araha.13920s0008, Araha.14369s0001, Araha.14540s0001, Araha.14574s0002, Araha.16136s0003, Araha.16265s0005, Araha.1635s0001, Araha.16425s0001, Araha.16901s0006, Araha.18637s0002, Araha.1971s0002, Araha.2117s0006, Araha.26702s0001, Araha.31673s0004,
Araha.34278s0001, Araha.3440s0005, Araha.3451s0013, Araha.35300s0001, Araha.3539s0008, Araha.38040s0001, Araha.38479s0008, Araha.41014s0003, Araha.5506s0005, Araha.6467s0002, Araha.6467s0003, Araha.7406s0007, Araha.7551s0005, Araha.7837s0005, Araha.8490s0012, Araha.9216s0002, Araha.9576s0002, Araha.9988s0003

Targets with a motif in a conserved element (177):
Araha.0128s0002, Araha.0367s0005, Araha.0368s0013, Araha.0403s0008, Araha.0436s0003, Araha.0443s0006, Araha.0550s0008, Araha.0550s0031, Araha.0569s0004, Araha.0620s0002, Araha.0656s0008, Araha.0689s0017, Araha.0838s0014, Araha.0898s0012, Araha.10017s0005, Araha.10168s0004, Araha.10347s0003, Araha.1049s0002, Araha.10518s0002, Araha.10683s0003, Araha.1071s0002, Araha.11010s0004, Araha.11097s0006, Araha.1135s0011, Araha.11615s0005,
Araha.11794s0001, Araha.12285s0007, Araha.12581s0006, Araha.12605s0006, Araha.12605s0009, Araha.1277s0003, Araha.13048s0011, Araha.13048s0012, Araha.1304s0016, Araha.13143s0002, Araha.13178s0011, Araha.13516s0001, Araha.13526s0004, Araha.13672s0010, Araha.1373s0010, Araha.13855s0002, Araha.1420s0006, Araha.14454s0008, Araha.1486s0005, Araha.15383s0001, Araha.15608s0003, Araha.1615s0014, Araha.16250s0003, Araha.16452s0005, Araha.1647s0001,
Araha.16488s0006, Araha.1654s0002, Araha.16722s0001, Araha.16919s0002, Araha.17390s0001, Araha.17452s0002, Araha.17605s0002, Araha.17825s0001, Araha.1835s0010, Araha.18479s0007, Araha.1906s0007, Araha.19157s0001, Araha.1918s0009, Araha.1918s0010, Araha.19412s0002, Araha.19449s0016, Araha.1964s0004, Araha.21147s0004, Araha.2117s0011, Araha.2124s0003, Araha.2124s0007, Araha.2133s0001, Araha.2135s0005, Araha.21908s0004, Araha.2219s0001,
Araha.2280s0010, Araha.2360s0001, Araha.24127s0007, Araha.2471s0002, Araha.24789s0002, Araha.25214s0006, Araha.2561s0012, Araha.2632s0001, Araha.26563s0008, Araha.26927s0002, Araha.2771s0006, Araha.2779s0008, Araha.27964s0003, Araha.2817s0011, Araha.28944s0002, Araha.2901s0003, Araha.29289s0003, Araha.30177s0007, Araha.3034s0043, Araha.3112s0006, Araha.3134s0014, Araha.3134s0015, Araha.32082s0001, Araha.3226s0002, Araha.32425s0001,
Araha.32726s0001, Araha.3284s0020, Araha.3286s0002, Araha.3331s0001, Araha.3362s0052, Araha.3365s0006, Araha.35397s0001, Araha.3539s0017, Araha.3642s0002, Araha.3802s0006, Araha.3806s0018, Araha.40074s0002, Araha.40074s0003, Araha.40156s0001, Araha.4027s0015, Araha.41014s0001, Araha.4197s0018, Araha.4200s0008, Araha.4200s0009, Araha.42842s0004, Araha.4353s0012, Araha.4414s0010, Araha.4414s0011, Araha.4425s0028, Araha.4425s0036,
Araha.4575s0007, Araha.4581s0002, Araha.46031s0002, Araha.46031s0003, Araha.4647s0004, Araha.4706s0030, Araha.4747s0004, Araha.4747s0005, Araha.4747s0007, Araha.4867s0001, Araha.5002s0001, Araha.5004s0014, Araha.5052s0024, Araha.5052s0025, Araha.5101s0001, Araha.5102s0010, Araha.5106s0002, Araha.51168s0003, Araha.5235s0002, Araha.5259s0002, Araha.52989s0005, Araha.5348s0012, Araha.5382s0001, Araha.5382s0003, Araha.5382s0004,
Araha.5421s0011, Araha.5855s0007, Araha.5856s0009, Araha.6236s0017, Araha.6257s0016, Araha.6310s0003, Araha.6345s0006, Araha.6366s0011, Araha.6396s0019, Araha.6915s0001, Araha.6929s0005, Araha.7206s0013, Araha.7369s0013, Araha.7369s0014, Araha.7463s0002, Araha.7463s0003, Araha.7747s0004, Araha.7747s0005, Araha.7885s0005, Araha.8175s0002, Araha.8919s0008, Araha.9059s0002, Araha.9087s0017, Araha.9462s0004, Araha.9614s0008,
Araha.9679s0007, Araha.9773s0004

Regulon: Araha.2923s0001 targets
